Menaquinone biosynthesis in Nocardia panacis

Class: Quinol/quinone metabolism. Proteins placed by automatic annotation (unreviewed entries).

Sub-pathway: menaquinol from 1,4-dihydroxy-2-naphthoate
Step 1 of 2: 1,4-dihydroxy-2-naphthoate polyprenyltransferase (EC 2.5.1.74). Genes: menA (D5S18_09530, A0A3A4K655)
  an all-trans-polyprenyl diphosphate + 1,4-dihydroxy-2-naphthoate + H(+) = a 2-demethylmenaquinol + CO2 + diphosphate [RHEA:26478]
Step 2 of 2: demethylmenaquinone methyltransferase (EC 2.1.1.163). Genes: menG (D5S18_09465, A0A3A4K648), menG (D5S18_02190, A0A3A4KBD9)
  a 2-demethylmenaquinol + S-adenosyl-L-methionine = a menaquinol + S-adenosyl-L-homocysteine + H(+) [RHEA:42640]

Not placed at a step:
Member: o-succinylbenzoate synthase (EC 4.2.1.113). Genes: menC (D5S18_11665, A0A3A4K6Y3)
  (1R,6R)-6-hydroxy-2-succinyl-cyclohexa-2,4-diene-1-carboxylate = 2-succinylbenzoate + H2O [RHEA:10196]
Member: 2-succinyl-5-enolpyruvyl-6-hydroxy-3-cyclohexene-1-carboxylic-acid synthase (EC 2.2.1.9). Genes: menD (D5S18_09485, A0A3A4KKJ3)
  isochorismate + 2-oxoglutarate + H(+) = 5-enolpyruvoyl-6-hydroxy-2-succinyl-cyclohex-3-ene-1-carboxylate + CO2 [RHEA:25593]
Member: 1,4-dihydroxy-2-naphthoyl-CoA synthase (EC 4.1.3.36). Genes: menB (D5S18_09495, A0A3A4L2D9)
  2-succinylbenzoyl-CoA + H(+) = 1,4-dihydroxy-2-naphthoyl-CoA + H2O [RHEA:26562]
Other members. Genes: menC (D5S18_27305, A0A3A4K0T0)
